Pathway: Phosphatidylinositol signaling system - Mugil cephalus (flathead mullet)
KEGG pathway mcep04070
Organism: Mugil cephalus (flathead mullet) (Eukaryotes > Animals > Fishes > other Teleostei)
Derived from the reference map by orthology, which does not show that the pathway is active here.
Class: Environmental Information Processing > Signal transduction

Reactions
- 1D-myo-Inositol 3-phosphate => myo-Inositol. 1D-myo-Inositol 3-phosphate + H2O <=> myo-Inositol + Orthophosphate (R01187, EC 3.1.3.25). Catalysed by myo-inositol-1(or 4)-monophosphatase: 124995648, 124995649, impa1 (125011034).
- myo-Inositol + CDP-diacylglycerol => 1-Phosphatidyl-D-myo-inositol. CDP-diacylglycerol + myo-Inositol <=> CMP + 1-Phosphatidyl-D-myo-inositol (R01802, EC 2.7.8.11). Catalysed by CDP-diacylglycerol--inositol 3-phosphatidyltransferase: cdipt (124998287).
- 1-Phosphatidyl-D-myo-inositol => 1,2-Diacyl-sn-glycerol + Inositol 1-phosphate. 1-Phosphatidyl-D-myo-inositol + H2O <=> Inositol 1-phosphate + 1,2-Diacyl-sn-glycerol (R03332, EC 3.1.4.11). Catalysed by phosphatidylinositol phospholipase C, gamma-1: 125009887, plcg1 (125021358); phosphatidylinositol phospholipase C, delta: plcd1a (124995715), plcd3a (124998254), plcd4a (125000697), 125010087, plcd4b (125017610), 125022998; phosphatidylinositol phospholipase C, beta: 124998714, plcb1l (124999051), plcb3 (125008027), 125018743, plcb2 (125023608); phosphatidylinositol phospholipase C, gamma-2: plcg2 (125015418); phosphatidylinositol phospholipase C, epsilon: plce1 (125022327); phosphatidylinositol phospholipase C, zeta: 125015399.
- Inositol 1-phosphate => myo-Inositol. Inositol 1-phosphate + H2O <=> myo-Inositol + Orthophosphate (R01185, EC 3.1.3.25). Catalysed by myo-inositol-1(or 4)-monophosphatase: 124995648, 124995649, impa1.
- 1,2-Diacyl-sn-glycerol => Phosphatidate. ATP + 1,2-Diacyl-sn-glycerol <=> ADP + Phosphatidate (R02240, EC 2.7.1.107). Catalysed by diacylglycerol kinase (ATP): dgki (125000168), 125001181, dgke (125004433), dgkab (125006512), si:dkey-172j4.3 (125006721), 125008597, dgkaa (125012095), 125013712, dgkzb (125015242), dgkb (125016779), dgkh (125017477), dgkg (125018276).
- Phosphatidate => CDP-diacylglycerol. CTP + Phosphatidate <=> Diphosphate + CDP-diacylglycerol (R01799, EC 2.7.7.41). Catalysed by phosphatidate cytidylyltransferase: cds1 (125011951), cds2 (125012452).
- 1-Phosphatidyl-D-myo-inositol => 1-Phosphatidyl-1D-myo-inositol 4-phosphate. ATP + 1-Phosphatidyl-D-myo-inositol <=> ADP + 1-Phosphatidyl-1D-myo-inositol 4-phosphate (R03361, EC 2.7.1.67). Catalysed by phosphatidylinositol 4-kinase A: pi4kaa (124996682), pi4kab (125011953); phosphatidylinositol 4-kinase type 2: pi4k2b (125004398), pi4k2a (125004422); phosphatidylinositol 4-kinase B: pi4kb (125016131), 125019797.
- 1-Phosphatidyl-1D-myo-inositol 4-phosphate => 1-Phosphatidyl-D-myo-inositol 4,5-bisphosphate. ATP + 1-Phosphatidyl-1D-myo-inositol 4-phosphate <=> ADP + 1-Phosphatidyl-D-myo-inositol 4,5-bisphosphate (R03469, EC 2.7.1.68). Catalysed by 1-phosphatidylinositol-4-phosphate 5-kinase: pip5k1ba (124997093), pip5k1ca (125009346), 125011241, pip5k1bb (125011727), 125016611, 125020356.
- 1-Phosphatidyl-D-myo-inositol 4,5-bisphosphate => D-myo-Inositol 1,4,5-trisphosphate + 1,2-Diacyl-sn-glycerol. 1-Phosphatidyl-D-myo-inositol 4,5-bisphosphate + H2O <=> D-myo-Inositol 1,4,5-trisphosphate + 1,2-Diacyl-sn-glycerol (R03435, EC 3.1.4.11). Catalysed by phosphatidylinositol phospholipase C, gamma-1: 125009887, plcg1; phosphatidylinositol phospholipase C, delta: plcd1a, plcd3a, plcd4a, 125010087, plcd4b, 125022998; phosphatidylinositol phospholipase C, beta: 124998714, plcb1l, plcb3, 125018743, plcb2; phosphatidylinositol phospholipase C, gamma-2: plcg2; phosphatidylinositol phospholipase C, epsilon: plce1; phosphatidylinositol phospholipase C, zeta: 125015399.
- D-myo-Inositol 1,4,5-trisphosphate => 1D-myo-Inositol 1,4-bisphosphate. D-myo-Inositol 1,4,5-trisphosphate + H2O <=> 1D-myo-Inositol 1,4-bisphosphate + Orthophosphate (R03394, EC 3.1.3.56). Catalysed by inositol polyphosphate 5-phosphatase INPP5A: inpp5l (125012421), inpp5a (125018566).
- 1D-myo-Inositol 1,4-bisphosphate => myo-Inositol 4-phosphate. 1D-myo-Inositol 1,3,4-trisphosphate + H2O <=> D-myo-Inositol 3,4-bisphosphate + Orthophosphate (R03427, EC 3.1.3.57). Catalysed by inositol polyphosphate 1-phosphatase: inpp1 (125006141).
- myo-Inositol 4-phosphate => myo-Inositol. myo-Inositol 4-phosphate + H2O <=> myo-Inositol + Orthophosphate (R01186, EC 3.1.3.25). Catalysed by myo-inositol-1(or 4)-monophosphatase: 124995648, 124995649, impa1.
- D-myo-Inositol 1,4,5-trisphosphate => 1D-myo-Inositol 1,3,4,5-tetrakisphosphate. ATP + D-myo-Inositol 1,4,5-trisphosphate <=> ADP + 1D-myo-Inositol 1,3,4,5-tetrakisphosphate (R03433, EC 2.7.1.127). Catalysed by 1D-myo-inositol-triphosphate 3-kinase: itpkb (124999123), si:ch73-22a13.3 (125008226), itpkcb (125013609), itpkca (125020805), itpka (125023448).
- 1D-myo-Inositol 1,3,4,5-tetrakisphosphate => 1D-myo-Inositol 1,3,4-trisphosphate. 1D-myo-Inositol 1,3,4,5-tetrakisphosphate + H2O <=> 1D-myo-Inositol 1,3,4-trisphosphate + Orthophosphate (R03430, EC 3.1.3.56). Catalysed by inositol polyphosphate 5-phosphatase INPP5A: inpp5l, inpp5a.
- 1D-myo-Inositol 1,3,4-trisphosphate => D-myo-Inositol 3,4-bisphosphate. 1D-myo-Inositol 1,4-bisphosphate + H2O <=> myo-Inositol 4-phosphate + Orthophosphate (R03393, EC 3.1.3.57). Catalysed by inositol polyphosphate 1-phosphatase: inpp1.
- 1D-myo-Inositol 1,3,4-trisphosphate => 1D-myo-Inositol 1,3,4,6-tetrakisphosphate. ATP + 1D-myo-Inositol 1,3,4-trisphosphate <=> ADP + 1D-myo-Inositol 1,3,4,6-tetrakisphosphate (R03429, EC 2.7.1.159). Catalysed by inositol-1,3,4-trisphosphate 5/6-kinase / inositol-tetrakisphosphate 1-kinase: 125013256, itpk1b (125023572).
- 1D-myo-Inositol 1,3,4,6-tetrakisphosphate => 1D-myo-Inositol 1,3,4,5,6-pentakisphosphate. ATP + 1D-myo-Inositol 1,3,4,6-tetrakisphosphate <=> ADP + 1D-myo-Inositol 1,3,4,5,6-pentakisphosphate (R03478, EC 2.7.1.140). Catalysed by inositol-polyphosphate multikinase: ipmkb (125022164).
- 1D-myo-Inositol 1,3,4,5,6-pentakisphosphate => Phytic acid. Phytic acid + ADP <=> 1D-myo-Inositol 1,3,4,5,6-pentakisphosphate + ATP (R05202, EC 2.7.1.158). Catalysed by inositol-pentakisphosphate 2-kinase: ippk (125006723).
- Phytic acid => 1-Diphosinositol pentakisphosphate. ATP + Phytic acid <=> ADP + 1-Diphosinositol pentakisphosphate (R05799, EC 2.7.4.24). Catalysed by inositol-hexakisphosphate/diphosphoinositol-pentakisphosphate 1-kinase: ppip5k1a (125005271), ppip5k1b (125014584).
- 1-Diphosinositol pentakisphosphate => 1D-myo-Inositol 1,5-bis(diphosphate) 2,3,4,6-tetrakisphosphate. ATP + 1-Diphosinositol pentakisphosphate <=> ADP + 1D-myo-Inositol 1,5-bis(diphosphate) 2,3,4,6-tetrakisphosphate (R10548, EC 2.7.4.21). Catalysed by inositol-hexakisphosphate 5-kinase: ip6k2b (125006749), 125006792, ip6k1 (125007315).
- Phytic acid => 5-PP-InsP5. ATP + Phytic acid <=> ADP + 5-PP-InsP5 (R09087, EC 2.7.4.21). Catalysed by inositol-hexakisphosphate 5-kinase: ip6k2b, 125006792, ip6k1.
- 5-PP-InsP5 => 1D-myo-Inositol 1,5-bis(diphosphate) 2,3,4,6-tetrakisphosphate. ATP + 5-PP-InsP5 <=> ADP + 1D-myo-Inositol 1,5-bis(diphosphate) 2,3,4,6-tetrakisphosphate (R08964, EC 2.7.4.24). Catalysed by inositol-hexakisphosphate/diphosphoinositol-pentakisphosphate 1-kinase: ppip5k1a, ppip5k1b.
- 1D-myo-Inositol 1,3,4-trisphosphate => D-myo-Inositol 1,3-bisphosphate. 1D-myo-Inositol 1,3,4-trisphosphate + H2O <=> D-myo-Inositol 1,3-bisphosphate + Orthophosphate (R10950, EC 3.1.3.66). Catalysed by inositol polyphosphate-4-phosphatase: 125000976, inpp4b (125003762), inpp4aa (125018006).
- D-myo-Inositol 1,3-bisphosphate => Inositol 1-phosphate. D-myo-Inositol 1,3-bisphosphate + H2O <=> Inositol 1-phosphate + Orthophosphate (R03330, EC 3.1.3.64). Catalysed by myotubularin: mtm1 (124998035).
- 1D-myo-Inositol 1,3,4,5-tetrakisphosphate => 1D-myo-Inositol 1,3,4,5,6-pentakisphosphate. ATP + 1D-myo-Inositol 1,3,4,5-tetrakisphosphate <=> ADP + 1D-myo-Inositol 1,3,4,5,6-pentakisphosphate (R10953, EC 2.7.1.151). Catalysed by inositol-polyphosphate multikinase: ipmkb.
- D-myo-Inositol 1,4,5-trisphosphate => 1D-myo-Inositol 1,4,5,6-tetrakisphosphate. ATP + D-myo-Inositol 1,4,5-trisphosphate <=> ADP + 1D-myo-Inositol 1,4,5,6-tetrakisphosphate (R05800, EC 2.7.1.151). Catalysed by inositol-polyphosphate multikinase: ipmkb.
- 1D-myo-Inositol 1,4,5,6-tetrakisphosphate => 1D-myo-Inositol 1,3,4,5,6-pentakisphosphate. ATP + 1D-myo-Inositol 1,4,5,6-tetrakisphosphate <=> ADP + 1D-myo-Inositol 1,3,4,5,6-pentakisphosphate (R05801, EC 2.7.1.151). Catalysed by inositol-polyphosphate multikinase: ipmkb.
- 1-Phosphatidyl-D-myo-inositol 4,5-bisphosphate => 1-Phosphatidyl-1D-myo-inositol 4-phosphate. 1-Phosphatidyl-D-myo-inositol 4,5-bisphosphate + H2O <=> 1-Phosphatidyl-1D-myo-inositol 4-phosphate + Orthophosphate (R04404, EC 3.1.3.36). Catalysed by inositol polyphosphate 5-phosphatase INPP5B/F: ocrl (125007802), inpp5b (125015999); inositol polyphosphate 5-phosphatase INPP5E: inpp5e (125011961); synaptojanin: synj1 (125020708).
- 1-Phosphatidyl-1D-myo-inositol 4-phosphate => 1-Phosphatidyl-1D-myo-inositol 3,4-bisphosphate. ATP + 1-Phosphatidyl-1D-myo-inositol 4-phosphate <=> ADP + 1-Phosphatidyl-1D-myo-inositol 3,4-bisphosphate (R05795, EC 2.7.1.154). Catalysed by phosphatidylinositol-4-phosphate 3-kinase: pik3c2b (125006361), pik3c2a (125014973), pik3c2g (125015398); phosphoinositide-3-kinase regulatory subunit alpha/beta/delta: pik3r1 (124996387), pik3r3b (125009281), 125009744, pik3r2 (125010445), 125011199, 125012779.
- 1-Phosphatidyl-1D-myo-inositol 3,4-bisphosphate => 1-Phosphatidyl-1D-myo-inositol 3-phosphate. D-myo-Inositol 3,4-bisphosphate + H2O <=> 1D-myo-Inositol 3-phosphate + Orthophosphate (R04372, EC 3.1.3.66). Catalysed by inositol polyphosphate-4-phosphatase: 125000976, inpp4b, inpp4aa.
- 1-Phosphatidyl-1D-myo-inositol 3-phosphate => 1-Phosphatidyl-D-myo-inositol. 1-Phosphatidyl-1D-myo-inositol 3-phosphate + H2O <=> 1-Phosphatidyl-D-myo-inositol + Orthophosphate (R03363, EC 3.1.3.64, 3.1.3.67). Catalysed by myotubularin: mtm1; phosphatidylinositol-3,4,5-trisphosphate 3-phosphatase and dual-specificity protein phosphatase PTEN: 125018803, ptenb (125022104).
- 1-Phosphatidyl-D-myo-inositol => 1-Phosphatidyl-1D-myo-inositol 3-phosphate. ATP + 1-Phosphatidyl-D-myo-inositol <=> ADP + 1-Phosphatidyl-1D-myo-inositol 3-phosphate (R03362, EC 2.7.1.137, 2.7.1.154). Catalysed by phosphatidylinositol 3-kinase: pik3c3 (124997841); phosphatidylinositol-4-phosphate 3-kinase: pik3c2b, pik3c2a, pik3c2g; phosphoinositide-3-kinase regulatory subunit alpha/beta/delta: pik3r1, pik3r3b, 125009744, pik3r2, 125011199, 125012779.
- 1-Phosphatidyl-1D-myo-inositol 3-phosphate => 1-Phosphatidyl-1D-myo-inositol 3,5-bisphosphate. ATP + 1-Phosphatidyl-1D-myo-inositol 3-phosphate <=> ADP + 1-Phosphatidyl-1D-myo-inositol 3,5-bisphosphate (R05802, EC 2.7.1.150). Catalysed by 1-phosphatidylinositol-3-phosphate 5-kinase: pikfyve (125017580).
- 1-Phosphatidyl-1D-myo-inositol 3,5-bisphosphate => 1-Phosphatidyl-1D-myo-inositol 5-phosphate. 1-Phosphatidyl-1D-myo-inositol 3,5-bisphosphate + H2O <=> 1-Phosphatidyl-1D-myo-inositol 5-phosphate + Orthophosphate (R10928, EC 3.1.3.95). Catalysed by myotubularin: mtm1; myotubularin-related protein 1/2: mtmr2 (125021666), mtmr1a (125022194); myotubularin-related protein 3/4: mtmr3 (125012714), mtmr4 (125021075); myotubularin-related protein 6/7/8: mtmr6 (124995907), mtmr7a (125008565); myotubularin-related protein 14: mtmr14 (125006240).
- 1-Phosphatidyl-1D-myo-inositol 5-phosphate => 1-Phosphatidyl-D-myo-inositol 4,5-bisphosphate. ATP + 1-Phosphatidyl-1D-myo-inositol 5-phosphate <=> ADP + 1-Phosphatidyl-D-myo-inositol 4,5-bisphosphate (R05803, EC 2.7.1.149). Catalysed by 1-phosphatidylinositol-5-phosphate 4-kinase: 125003897, pip4k2ca (125004201), 125006870, pip4k2aa (125024457).
- 1-Phosphatidyl-D-myo-inositol 4,5-bisphosphate => Phosphatidylinositol-3,4,5-trisphosphate. ATP + 1-Phosphatidyl-D-myo-inositol 4,5-bisphosphate <=> ADP + Phosphatidylinositol-3,4,5-trisphosphate (R04545, EC 2.7.1.153). Catalysed by phosphatidylinositol-4,5-bisphosphate 3-kinase catalytic subunit alpha/beta/delta: 125009384, 125010793, pik3cb (125013336), pik3cd (125024403); phosphoinositide-3-kinase regulatory subunit alpha/beta/delta: pik3r1, pik3r3b, 125009744, pik3r2, 125011199, 125012779.
- Phosphatidylinositol-3,4,5-trisphosphate => 1-Phosphatidyl-D-myo-inositol 4,5-bisphosphate. Phosphatidylinositol-3,4,5-trisphosphate + H2O <=> 1-Phosphatidyl-D-myo-inositol 4,5-bisphosphate + Orthophosphate (R04513, EC 3.1.3.67). Catalysed by phosphatidylinositol-3,4,5-trisphosphate 3-phosphatase and dual-specificity protein phosphatase PTEN: 125018803, ptenb.
- 1-Phosphatidyl-D-myo-inositol 4,5-bisphosphate => 1-Phosphatidyl-1D-myo-inositol 5-phosphate. 1-Phosphatidyl-D-myo-inositol 4,5-bisphosphate + H2O <=> 1-Phosphatidyl-1D-myo-inositol 5-phosphate + Orthophosphate (R08981, EC 3.1.3.78). Catalysed by phosphatidylinositol-4,5-bisphosphate 4-phosphatase: 125009150, pip4p1a (125010257), pip4p2 (125020005).
- Phosphatidylinositol-3,4,5-trisphosphate => 1-Phosphatidyl-1D-myo-inositol 3,4-bisphosphate. Phosphatidylinositol-3,4,5-trisphosphate + H2O <=> 1-Phosphatidyl-1D-myo-inositol 3,4-bisphosphate + Orthophosphate (R09827, EC 3.1.3.36, 3.1.3.86). Catalysed by inositol polyphosphate 5-phosphatase INPP5B/F: ocrl, inpp5b; phosphatidylinositol-3,4,5-trisphosphate 5-phosphatase 1: inpp5d (125008966); phosphatidylinositol-3,4,5-trisphosphate 5-phosphatase 2: inppl1b (125007851), inppl1a (125013387); inositol polyphosphate 5-phosphatase INPP5E: inpp5e; synaptojanin: synj1.
- 1-Phosphatidyl-1D-myo-inositol 3,4-bisphosphate => 1-Phosphatidyl-1D-myo-inositol 4-phosphate. 1-Phosphatidyl-1D-myo-inositol 3,4-bisphosphate + H2O <=> 1-Phosphatidyl-1D-myo-inositol 4-phosphate + Orthophosphate (R06875, EC 3.1.3.64). Catalysed by myotubularin: mtm1.
- 1-Phosphatidyl-1D-myo-inositol 4-phosphate => 1,2-Diacyl-sn-glycerol + 1D-myo-Inositol 1,4-bisphosphate. 1-Phosphatidyl-1D-myo-inositol 4-phosphate + H2O <=> 1D-myo-Inositol 1,4-bisphosphate + 1,2-Diacyl-sn-glycerol (R10952, EC 3.1.4.11). Catalysed by phosphatidylinositol phospholipase C, gamma-1: 125009887, plcg1; phosphatidylinositol phospholipase C, delta: plcd1a, plcd3a, plcd4a, 125010087, plcd4b, 125022998; phosphatidylinositol phospholipase C, beta: 124998714, plcb1l, plcb3, 125018743, plcb2; phosphatidylinositol phospholipase C, gamma-2: plcg2; phosphatidylinositol phospholipase C, epsilon: plce1; phosphatidylinositol phospholipase C, zeta: 125015399.
- 1-Phosphatidyl-1D-myo-inositol 4-phosphate => 1-Phosphatidyl-D-myo-inositol. 1-Phosphatidyl-1D-myo-inositol 4-phosphate + H2O <=> 1-Phosphatidyl-D-myo-inositol + Orthophosphate (R11680, EC 3.1.3.-). Catalysed by phosphatidylinositol 4-phosphatase: 125016976, sacm1la (125019865); phosphatidylinositol 4-phosphatase: inpp5f (125018988).
- 1-Phosphatidyl-D-myo-inositol => 1-Phosphatidyl-1D-myo-inositol 5-phosphate. ATP + 1-Phosphatidyl-D-myo-inositol <=> ADP + 1-Phosphatidyl-1D-myo-inositol 5-phosphate (R10951, EC 2.7.1.150). Catalysed by 1-phosphatidylinositol-3-phosphate 5-kinase: pikfyve.

Other genes on the map
- prkcbb (124997521): protein kinase C beta type isoform X1 [K19662; EC 2.7.11.13]
- prkcab (124997961): protein kinase C alpha type isoform X1 [K02677; EC 2.7.11.13]
- 124998844: calmodulin-1 [K02183]
- 125003616: classical protein kinase C beta type [K19662; EC 2.7.11.13]
- prkcaa (125004243): protein kinase C, alpha, a isoform X1 [K02677; EC 2.7.11.13]
- 125005003: calmodulin-like protein 4 [K02183]
- 125006285: inositol 1,4,5-triphosphate receptor type 1 [K04958]
- 125006593: calglandulin-like [K02183]
- 125007204: inositol 1,4,5-triphosphate receptor type 1 [K04958]
- itpr3 (125008315): inositol 1,4,5-trisphosphate receptor type 3 isoform X1 [K04960]
- bpnt2 (125010548): inositol monophosphatase 3 [K15759; EC 3.1.3.7]
- calm3a (125013316): calmodulin 3a (phosphorylase kinase, delta) [K02183]
- calml4b (125014343): calmodulin-like protein 4 [K02183]
- itpr2 (125015051): inositol 1,4,5-trisphosphate receptor type 2 isoform X1 [K04959]
- prkcg (125015974): protein kinase C alpha type [K19663; EC 2.7.11.13]
- calm2a (125018763): calmodulin 2a (phosphorylase kinase, delta) [K02183]
- 125024233: calmodulin-1 [K02183]

Compounds on the reference map, across all species
Calcium cation; myo-Inositol; CDP-diacylglycerol; Phosphatidate; 1,2-Diacyl-sn-glycerol; Inositol 1-phosphate; 1-Phosphatidyl-D-myo-inositol; Phytic acid; 1D-myo-Inositol 1,4-bisphosphate; 1D-myo-Inositol 1,3,4-trisphosphate; D-myo-Inositol 1,4,5-trisphosphate; 1D-myo-Inositol 1,3,4,5-tetrakisphosphate; 1-Phosphatidyl-1D-myo-inositol 4-phosphate; 1D-myo-Inositol 1,3,4,5,6-pentakisphosphate; myo-Inositol 4-phosphate; 1D-myo-Inositol 3-phosphate; D-myo-Inositol 1,3-bisphosphate; D-myo-Inositol 3,4-bisphosphate; 1D-myo-Inositol 1,3,4,6-tetrakisphosphate; 1-Phosphatidyl-1D-myo-inositol 3-phosphate; 1-Phosphatidyl-D-myo-inositol 4,5-bisphosphate; Phosphatidylinositol-3,4,5-trisphosphate; 1-Diphosinositol pentakisphosphate; 5-PP-InsP5; 1-Phosphatidyl-1D-myo-inositol 3,4-bisphosphate; 1D-myo-Inositol 1,4,5,6-tetrakisphosphate; 1-Phosphatidyl-1D-myo-inositol 3,5-bisphosphate; 1-Phosphatidyl-1D-myo-inositol 5-phosphate; 1D-myo-Inositol 1,5-bis(diphosphate) 2,3,4,6-tetrakisphosphate

Related pathways
- Calcium signaling pathway; Endocytosis; Focal adhesion
